IgSF CAM signaling - Temnothorax longispinosus
KEGG pathway tln04517
Organism: Temnothorax longispinosus (Eukaryotes > Animals > Insects > Hymenoptera)
Genes are placed on KEGG's reference pathway by orthology. The organism may not use every step.
Only part of this genome's gene assignments is listed here.

Interactions and regulation (reference wiring, genes placed by orthology):
  Key: -> activation, -| inhibition, => induced expression, =| repressed expression, --- binding, -+- dissociation, ..> indirect effect, -/- lost interaction, ... state change.
  Nrg --- Nrg
  Nrg -> Plexa/Plexb; 139810763 [ANK2]
  139810763 [ANK2] --- Kst/Beta-spec/Alpha-spec
  Fak -> Src64b
  Src64b -> Rho1
  Sl -> D-myo-Inositol 1,4,5-trisphosphate
  Cno -> Rap1
  Sli/139812226 [SLIT1] --- 139811036 [ROBO2]
  139811036 [ROBO2] -> Abl
  139811036 [ROBO2] -| Akt
  Abl -| 139813542 [CTNNB1] (phosphorylation)
  Akt -| 139818036 [GSK3B] (phosphorylation)
  139818036 [GSK3B] -| 139813542 [CTNNB1] (phosphorylation)
  139808440 [AIP3] -> Rap1
  Sli --- 139811036 [ROBO2]
  the complex of 139823679 [WASL] + Mbt -> 139816693 [ACTB_G1]/139820128 [ACTB_G1]/139820129 [ACTB_G1]
  Cora --- Alpha-spec
  139821666 [CDC42] -> Irsp53
  Irsp53 -> 139816693 [ACTB_G1]/139820128 [ACTB_G1]/139820129 [ACTB_G1] (indirect effect)
  Pax -| Arf51f
  Arf51f -> Mtl/Rac1/139815542 [RAC1]
  Lar --- Lar
  Lar -> Liprin-alpha; the complex of Ckn + Cask
  Liprin-alpha -> Grip
  Sns --- Sns
  Sns -> the complex of 139813685 [PARD3] + Par-6 + Apkc
  139808440 [AIP3] -> 139816693 [ACTB_G1]/139820128 [ACTB_G1]/139820129 [ACTB_G1]
  139823679 [WASL] -> Arpc5 group (Arpc5, Arpc4, Arpc3a, Arpc1, Arp3, Arp2, Arpc2, 139821093 [ACTR2]) (indirect effect)
  Arpc5 group -> 139816693 [ACTB_G1]/139820128 [ACTB_G1]/139820129 [ACTB_G1]
  Rho1 group (Rho1, Mtl, Rac1, 139815542 [RAC1]) -> Fak; Pax; 139825300 [MYLK] (indirect effect)
  Rho1 group -> Actn
  Actn --- 139816693 [ACTB_G1]/139820128 [ACTB_G1]/139820129 [ACTB_G1]
  Pkc53e -> 139808106 [P38]; Bsk; Rl (indirect effect)
  Dok -> Vap (indirect effect)
  Cno -> Smash; Actn; Cap; Vinc; 139821666 [CDC42]
  Smash -> 139816693 [ACTB_G1]/139820128 [ACTB_G1]/139820129 [ACTB_G1]
  Actn -> 139816693 [ACTB_G1]/139820128 [ACTB_G1]/139820129 [ACTB_G1]
  Cap -> 139816693 [ACTB_G1]/139820128 [ACTB_G1]/139820129 [ACTB_G1]
  Vinc -> 139816693 [ACTB_G1]/139820128 [ACTB_G1]/139820129 [ACTB_G1]
  Cask -> 139816693 [ACTB_G1]/139820128 [ACTB_G1]/139820129 [ACTB_G1] (indirect effect)
  Vari -> 139816693 [ACTB_G1]/139820128 [ACTB_G1]/139820129 [ACTB_G1] (indirect effect)
  Sl -> Calcium cation (indirect effect)
  Sl -> Rl (indirect effect)
  Cora -> 139816693 [ACTB_G1]/139820128 [ACTB_G1]/139820129 [ACTB_G1] (indirect effect)
  Drk -> 139825419 [LCP2]
  Drk -> Pi3k21b/Pi3k92e (indirect effect)
  Pi3k21b/Pi3k92e -> Akt (indirect effect)
  139825419 [LCP2] -> Vav (indirect effect)
  Vav -> Sl (indirect effect)
  Pi3k21b/Pi3k92e -> Pdk1 (indirect effect)
  Pdk1 -> Akt (indirect effect)

Genes:
  139825300: myosin-light-chain kinase [K00907; EC 2.7.11.18]
  Pi3k92e (139812458): phosphatidylinositol-4,5-bisphosphate 3-kinase catalytic subunit alpha/beta/delta [K00922; EC 2.7.1.153]
  Sl (139823161): phosphatidylinositol phospholipase C, gamma-1 [K01116; EC 3.1.4.11]
  139813542: catenin beta 1 [K02105]
  Pi3k21b (139816758): phosphoinositide-3-kinase regulatory subunit alpha/beta/delta [K02649]
  Pkc53e (139810403): classical protein kinase C alpha type [K02677; EC 2.7.11.13]
  139818036: glycogen synthase kinase 3 beta [K03083; EC 2.7.11.26]
  139809959: TNF receptor-associated factor 6 [K03175; EC 2.3.2.27]
  139813685: partitioning defective protein 3 [K04237]
  Vap (139817996): Ras GTPase-activating protein 1 [K04352]
  Rap1 (139819967): Ras-related protein Rap-1A [K04353]
  Cad96ca (139810696): fibroblast growth factor receptor 1 [K04362; EC 2.7.10.1]
  Drk (139819560): growth factor receptor-bound protein 2 [K04364]
  Dsor1 (139817601): mitogen-activated protein kinase kinase 1 [K04368; EC 2.7.12.2]
  Rl (139809767): mitogen-activated protein kinase 1/3 [K04371; EC 2.7.11.24]
  Mtl (139810618): Ras-related C3 botulinum toxin substrate 1 [K04392]
  139815542: Ras-related C3 botulinum toxin substrate 1 [K04392]
  Rac1 (139820472): Ras-related C3 botulinum toxin substrate 1 [K04392]
  139821666: cdc42 homolog [K04393]
  Bsk (139808588): mitogen-activated protein kinase 8/9/10 (c-Jun N-terminal kinase) [K04440; EC 2.7.11.24]
  139808106: p38 MAP kinase [K04441; EC 2.7.11.24]
  Akt (139808806): RAC serine/threonine-protein kinase [K04456; EC 2.7.11.1]
  Rho1 (139808188): Ras homolog gene family, member A [K04513]
  Appl (139810936): amyloid beta A4 protein [K04520]
  Shaker (139821811): potassium voltage-gated channel Shaker-related subfamily A member 1 [K04874]
  Irsp53 (139821586): BAI1-associated protein 2 [K05627]
  139808440: atrophin-1 interacting protein 3 (BAI1-associated protein 1) [K05631]
  139816693: actin related protein 1 [K05692]
  139820128: actin, muscle [K05692]
  139820129: actin-5, muscle-specific [K05692]
  Lar (139823288): receptor-type tyrosine-protein phosphatase F [K05695; EC 3.1.3.48]
  Actn (139810683): actinin alpha 1/4 [K05699]
  Vinc (139812588): vinculin [K05700]
  Cno (139810642): afadin [K05702]
  Src64b (139810976): tyrosine-protein kinase Src [K05704; EC 2.7.10.2]
  139807987: integrin beta 1 [K05719]
  Mys (139821673): integrin beta 1 [K05719]
  Fak (139820645): focal adhesion kinase 1 [K05725; EC 2.7.10.2]
  139815003: C-terminal Src kinase [K05728; EC 2.7.10.4]
  Vav (139815738): guanine nucleotide exchange factor VAV [K05730]
  Mbt (139808275): p21-activated kinase 5 [K05736; EC 2.7.11.1]
  Arpc5 (139823786): actin related protein 2/3 complex, subunit 5 [K05754]
  Arpc4 (139822793): actin related protein 2/3 complex, subunit 4 [K05755]
  Arpc3a (139820348): actin related protein 2/3 complex, subunit 3 [K05756]
  Arpc1 (139812627): actin related protein 2/3 complex, subunit 1A/1B [K05757]
  Arpc2 (139821853): actin related protein 2/3 complex, subunit 2 [K05758]
  Pax (139822467): paxillin [K05760]
  Apkc (139817278): atypical protein kinase C iota type [K06069; EC 2.7.11.13]
  Smash (139817340): F-box protein 20 [K06084]
  Cap (139816327): sorbin and SH3 domain containing protein 1 [K06086]
  Par-6 (139818620): partitioning defective protein 6 [K06093]
  Cask (139823331): calcium/calmodulin-dependent serine protein kinase [K06103; EC 2.7.11.1]
  Alpha-spec (139808224): spectrin alpha, non-erythrocytic (fodrin) [K06114]
  Beta-spec (139811768): spectrin beta, non-erythrocytic 1/4/5 [K06115]
  Kst (139820291): spectrin beta, non-erythrocytic 1/4/5 [K06115]
  Pdk1 (139821442): 3-phosphoinositide dependent protein kinase-1 [K06276; EC 2.7.11.1]
  Fas2 (139811828): neural cell adhesion molecule [K06491]
  Abl (139821222): abelson tyrosine-protein kinase 1 [K06619; EC 2.7.10.2]
  139811036: roundabout, axon guidance receptor 2 [K06754]
  Nrg (139809559): neuronal cell adhesion molecule [K06756]
  Plexa (139809405): plexin A [K06820]
  Plexb (139823643): plexin A [K06820]
  139812226: slit 1 [K06838]
  Sli (139808006): slit 2 [K06839]
  139812140: netrin 1 [K06843]
  139814283: tyrosine-protein phosphatase non-receptor type 11 [K07293; EC 3.1.3.48]
  139825419: lymphocyte cytosolic protein 2 [K07361]
  139821187: tubulin alpha-1C chain isoform X1 [K07374]
  Nlg-5 (139820015): neuroligin [K07378]
  139821838: neuroligin [K07378]
  139822415: neuroligin [K07378]
  Nlg-4 (139822440): neuroligin [K07378]
  Nlg-3 (139822566): neuroligin [K07378]
  Nrx-iv (139813980): contactin associated protein-like 2 [K07380]
  Arf51f (139808680): ADP-ribosylation factor 6 [K07941]
  139810763: ankyrin-2 [K09255]
  Zip (139811540): myosin heavy chain 9/10/11/14 [K10352]
  Mlc-c (139813955): myosin light chain 6 [K12751]
  Sqh (139821921): myosin regulatory light chain 12 [K12757]
  Arp2 (139808671): actin-related protein 2 [K17260]
  139821093: actin-related protein 2 [K17260]
  Arp3 (139813769): actin-related protein 3 [K18584]
  Dok (139814001): docking protein 2 [K20234]
  Grip (139811616): glutamate receptor-interacting protein [K20251]
  Ckn (139822740): CASK-interacting protein [K21952]
  139823679: neural Wiskott-Aldrich syndrome protein [K23612]
  Cora (139819929): band 4.1-like protein 1/2/3 [K23961]
  Sns (139815792): nephrin [K24496]
  Liprin-alpha (139822737): liprin-alpha [K26226]
  Vari (139812326): MAGUK p55 subfamily member 6 [K28619]
